Organism: Lolium perenne
Source: MapMan bin assignment (PLAZA 5.0)

Genes assigned to this bin (2):
- V3.Lp_chr2_0G4000
- V3.Lp_chr4_0G18638

MapMan bin: Vesicle trafficking > post-Golgi trafficking > target membrane fusion > membrane fusion complexes > Qb-type SNARE components > NPSN-group component
Identifier: 22.3.5.1.2.4
Parent bin: Vesicle trafficking > post-Golgi trafficking > target membrane fusion > membrane fusion complexes > Qb-type SNARE components
